One subsystem of Gut microbiome atlas model msp_1548, a genome-scale metabolic model of unclassified Fournierella (metagenomic species pangenome msp_1548): 5 reactions.
The model file names no subsystems; reactions are grouped by the subsystem or pathway that their identifiers have in BiGG, VMH, KEGG or MetaCyc, so a group may be only a fragment of its pathway.

1. ATP:pyridoxal 5'-phosphotransferase, EC 2.7.1.35
   ATP + Pyridoxal → ADP + Pyridoxal phosphate  (cytosol)

2. ATP:pyridoxal 5'-phosphotransferase, EC 2.7.1.35
   ATP + Pyridoxol → ADP + Pyridoxine phosphate  (cytosol)

3. ATP:pyridoxal 5'-phosphotransferase, EC 2.7.1.35
   ATP + PM → ADP + Pyridoxamine phosphate  (cytosol)

4. O-Phospho-4-hydroxy-L-threonine:2-oxoglutarate aminotransferase, EC 2.6.1.52
   2-Oxoglutarate + 4-(Phosphonooxy)-threonine ⇌ L-Glutamate + 2-Oxo-3-hydroxy-4-phosphobutanoate  (cytosol)

5. O-Phospho-4-hydroxy-L-threonine phospho-lyase (adding water), EC 4.2.3.1
   H2O + 4-(Phosphonooxy)-threonine → Phosphate + H+ + 4-Hydroxy-L-threonine  (cytosol)

Subsystem: Vitamin B6 metabolism